Glutathione metabolism in Rugamonas apoptosis

Class: Sulfur metabolism. Proteins placed by automatic annotation (unreviewed entries).

Member: glutathione gamma-glutamate hydrolase (EC 3.4.19.13); gamma-glutamyltransferase (EC 2.3.2.2). Genes: ggt (H3H39_23735, A0A7W2IMU7)
  glutathione + H2O = L-cysteinylglycine + L-glutamate [RHEA:28807]
  an N-terminal (5-L-glutamyl)-[peptide] + an alpha-amino acid = 5-L-glutamyl amino acid + an N-terminal L-alpha-aminoacyl-[peptide] [RHEA:23904]
  an S-substituted glutathione + H2O = an S-substituted L-cysteinylglycine + L-glutamate [RHEA:59468]
